Organism: Xenopus tropicalis. Proteins placed by automatic annotation (unreviewed entries).

Member: long-chain-acyl-CoA dehydrogenase (EC 1.3.8.8). Genes: acadl (TEgg069o04.1-001, Q28BK3)
  hexanoyl-CoA + oxidized [electron-transfer flavoprotein] + H(+) = (2E)-hexenoyl-CoA + reduced [electron-transfer flavoprotein] [RHEA:43464]
  oxidized [electron-transfer flavoprotein] + hexadecanoyl-CoA + H(+) = (2E)-hexadecenoyl-CoA + reduced [electron-transfer flavoprotein] [RHEA:43448]
  tetradecanoyl-CoA + oxidized [electron-transfer flavoprotein] + H(+) = (2E)-tetradecenoyl-CoA + reduced [electron-transfer flavoprotein] [RHEA:47316]
  dodecanoyl-CoA + oxidized [electron-transfer flavoprotein] + H(+) = (2E)-dodecenoyl-CoA + reduced [electron-transfer flavoprotein] [RHEA:47296]
  decanoyl-CoA + oxidized [electron-transfer flavoprotein] + H(+) = (2E)-decenoyl-CoA + reduced [electron-transfer flavoprotein] [RHEA:48176]
  octanoyl-CoA + oxidized [electron-transfer flavoprotein] + H(+) = (2E)-octenoyl-CoA + reduced [electron-transfer flavoprotein] [RHEA:48180]
  a long-chain 2,3-saturated fatty acyl-CoA + oxidized [electron-transfer flavoprotein] + H(+) = a long-chain (2E)-enoyl-CoA + reduced [electron-transfer flavoprotein] [RHEA:17721]
  eicosanoyl-CoA + oxidized [electron-transfer flavoprotein] + H(+) = (2E)-eicosenoyl-CoA + reduced [electron-transfer flavoprotein] [RHEA:47236]
  octadecanoyl-CoA + oxidized [electron-transfer flavoprotein] + H(+) = (2E)-octadecenoyl-CoA + reduced [electron-transfer flavoprotein] [RHEA:47240]
  oxidized [electron-transfer flavoprotein] + (9Z)-octadecenoyl-CoA + H(+) = (2E,9Z)-octadecadienoyl-CoA + reduced [electron-transfer flavoprotein] [RHEA:47300]
  docosanoyl-CoA + oxidized [electron-transfer flavoprotein] + H(+) = (2E)-docosenoyl-CoA + reduced [electron-transfer flavoprotein] [RHEA:47228]
  (5Z)-tetradecenoyl-CoA + oxidized [electron-transfer flavoprotein] + H(+) = (2E,5Z)-tetradecadienoyl-CoA + reduced [electron-transfer flavoprotein] [RHEA:47448]
  tetracosanoyl-CoA + oxidized [electron-transfer flavoprotein] + H(+) = (2E)-tetracosenoyl-CoA + reduced [electron-transfer flavoprotein] [RHEA:47232]
Member: medium-chain acyl-CoA dehydrogenase (EC 1.3.8.7). Genes: acadm (A0A8J0QQZ7)
  hexanoyl-CoA + oxidized [electron-transfer flavoprotein] + H(+) = (2E)-hexenoyl-CoA + reduced [electron-transfer flavoprotein] [RHEA:43464]
  tetradecanoyl-CoA + oxidized [electron-transfer flavoprotein] + H(+) = (2E)-tetradecenoyl-CoA + reduced [electron-transfer flavoprotein] [RHEA:47316]
  oxidized [electron-transfer flavoprotein] + hexadecanoyl-CoA + H(+) = (2E)-hexadecenoyl-CoA + reduced [electron-transfer flavoprotein] [RHEA:43448]
  dodecanoyl-CoA + oxidized [electron-transfer flavoprotein] + H(+) = (2E)-dodecenoyl-CoA + reduced [electron-transfer flavoprotein] [RHEA:47296]
  a medium-chain 2,3-saturated fatty acyl-CoA + oxidized [electron-transfer flavoprotein] + H(+) = a medium-chain (2E)-enoyl-CoA + reduced [electron-transfer flavoprotein] [RHEA:14477]
  pentanoyl-CoA + oxidized [electron-transfer flavoprotein] + H(+) = (2E)-pentenoyl-CoA + reduced [electron-transfer flavoprotein] [RHEA:43456]
  decanoyl-CoA + oxidized [electron-transfer flavoprotein] + H(+) = (2E)-decenoyl-CoA + reduced [electron-transfer flavoprotein] [RHEA:48176]
  octanoyl-CoA + oxidized [electron-transfer flavoprotein] + H(+) = (2E)-octenoyl-CoA + reduced [electron-transfer flavoprotein] [RHEA:48180]
Other members. Genes: acadl (A0A8J0PLC3)

Pathway: mitochondrial fatty acid beta-oxidation (lipid metabolism) in Xenopus tropicalis.
